# Monobactam biosynthesis - Streptococcus dentalis
KEGG pathway sden00261
Organism: Streptococcus dentalis (Prokaryotes > Bacteria > Bacilli > Streptococcus)
Genes are placed on KEGG's reference pathway by orthology. The organism may not use every step.
Class: Metabolism > Biosynthesis of other secondary metabolites

Monobactams are beta-lactam antibiotics containing a monocyclic beta-lactam nucleus, which is structurally different from penicillin and cephalosporin core structures with another fused ring. This diagram shows biosynthesis of nocardicin A, a naturally occurring monobactam, via the pentapeptide formed by condensation of L-4-hydroxyphenylglycine (L-pHPG), L-arginine and L-serine. Other naturally occurring monobactams are also shown but the biosynthetic pathway is not yet fully characterized. Sulfazecin and other 3-aminomonobactamic acid derivatives are derived from serine or threonine, and tabtoxinine-beta-lactam is a phytotoxin. Aztreonam, a synthetic monobactam originally isolated as SQ 26,180 from Chromobacterium violaceum, is the first clinically used monobactam.

Reactions:
  L-Aspartate => 4-Phospho-L-aspartate. ATP + L-Aspartate <=> ADP + 4-Phospho-L-aspartate (R00480, EC 2.7.2.4). Catalysed by aspartate kinase: SM121_09710.
  Pyruvate + L-Aspartate 4-semialdehyde => (2S,4S)-4-Hydroxy-2,3,4,5-tetrahydrodipicolinate. L-Aspartate 4-semialdehyde + Pyruvate <=> (2S,4S)-4-Hydroxy-2,3,4,5-tetrahydrodipicolinate + H2O (R10147, EC 4.3.3.7). Catalysed by 4-hydroxy-tetrahydrodipicolinate synthase: dapA (SM121_06690).
  (2S,4S)-4-Hydroxy-2,3,4,5-tetrahydrodipicolinate => 2,3,4,5-Tetrahydrodipicolinate. 2,3,4,5-Tetrahydrodipicolinate + NAD+ + H2O <=> (2S,4S)-4-Hydroxy-2,3,4,5-tetrahydrodipicolinate + NADH + H+ (R04198, EC 1.17.1.8). Catalysed by 4-hydroxy-tetrahydrodipicolinate reductase: dapB (SM121_06565).
  (2S,4S)-4-Hydroxy-2,3,4,5-tetrahydrodipicolinate => 2,3,4,5-Tetrahydrodipicolinate. 2,3,4,5-Tetrahydrodipicolinate + NADP+ + H2O <=> (2S,4S)-4-Hydroxy-2,3,4,5-tetrahydrodipicolinate + NADPH + H+ (R04199, EC 1.17.1.8). Catalysed by 4-hydroxy-tetrahydrodipicolinate reductase: dapB.

Other genes on the map:
  SM121_06685: aspartate-semialdehyde dehydrogenase [K00133; EC 1.2.1.11]
